A KEGG organism pathway
Organism: Caldicellulosiruptor hydrothermalis (Prokaryotes > Bacteria > other Bacillota > Caldicellulosiruptor)
Genes are placed on KEGG's reference pathway by orthology. The organism may not use every step.

Reaction sequence 1
1) alpha-D-Galactose => alpha-D-Galactose 1-phosphate. ATP + alpha-D-Galactose <=> ADP + alpha-D-Galactose 1-phosphate (R01092, EC 2.7.1.6). Catalysed by galactokinase: Calhy_1767.
2) alpha-D-Galactose 1-phosphate <=> UDP-alpha-D-galactose. UDP-glucose + alpha-D-Galactose 1-phosphate <=> D-Glucose 1-phosphate + UDP-alpha-D-galactose (R00955, EC 2.7.7.12). Catalysed by UDPglucose--hexose-1-phosphate uridylyltransferase: Calhy_1768.

Further reactions
UDP-alpha-D-galactose <=> UDP-glucose. UDP-glucose <=> UDP-alpha-D-galactose (R00291, EC 5.1.3.2). Catalysed by UDP-glucose 4-epimerase: Calhy_1586, Calhy_1766.
D-Tagatose 6-phosphate <=> D-Tagatose 1,6-bisphosphate. D-Tagatose 6-phosphate + ATP <=> D-Tagatose 1,6-bisphosphate + ADP (R03236, EC 2.7.1.11). Catalysed by 6-phosphofructokinase 1: Calhy_1461; ATP-dependent phosphofructokinase / diphosphate-dependent phosphofructokinase: Calhy_0923.
D-Tagatose 6-phosphate <=> D-Tagatose 1,6-bisphosphate. CTP + D-Tagatose 6-phosphate <=> CDP + D-Tagatose 1,6-bisphosphate (R03237, EC 2.7.1.11). Catalysed by 6-phosphofructokinase 1: Calhy_1461.
D-Tagatose 6-phosphate <=> D-Tagatose 1,6-bisphosphate. UTP + D-Tagatose 6-phosphate <=> UDP + D-Tagatose 1,6-bisphosphate (R03238, EC 2.7.1.11). Catalysed by 6-phosphofructokinase 1: Calhy_1461.
D-Tagatose 6-phosphate <=> D-Tagatose 1,6-bisphosphate. ITP + D-Tagatose 6-phosphate <=> IDP + D-Tagatose 1,6-bisphosphate (R03239, EC 2.7.1.11). Catalysed by 6-phosphofructokinase 1: Calhy_1461.
D-Galactose <=> D-Tagatose (R13545, EC 5.3.1.4). Catalysed by L-arabinose isomerase: Calhy_0661.
Lactose => alpha-D-Glucose + D-Galactose. Lactose + H2O <=> alpha-D-Glucose + D-Galactose (R01678, EC 3.2.1.23). Catalysed by beta-galactosidase: Calhy_1828.
alpha-D-Glucose <=> alpha-D-Glucose 6-phosphate. ATP + alpha-D-Glucose <=> ADP + alpha-D-Glucose 6-phosphate (R01786, EC 2.7.1.2). Catalysed by glucokinase: Calhy_2100.
Galactan => D-Galactose. Galactan + H2O <=> D-Galactose + Galactan (R01105, EC 3.2.1.23). Catalysed by beta-galactosidase: Calhy_1828; beta-galactosidase: Calhy_0857.
alpha-D-Galactosyl-(1->3)-1D-myo-inositol <=> D-Galactose + myo-Inositol. alpha-D-Galactosyl-(1->3)-1D-myo-inositol + H2O <=> myo-Inositol + D-Galactose (R01194, EC 3.2.1.22). Catalysed by alpha-galactosidase: Calhy_1622; alpha-galactosidase: Calhy_2183.
Raffinose => Sucrose. Raffinose + H2O <=> D-Galactose + Sucrose (R01103, EC 3.2.1.22). Catalysed by alpha-galactosidase: Calhy_1622; alpha-galactosidase: Calhy_2183.
Sucrose => D-Glucose + D-Fructose. Sucrose + H2O <=> D-Fructose + D-Glucose (R00801, EC 3.2.1.10, 3.2.1.26). Catalysed by oligo-1,6-glucosidase: Calhy_2461; beta-fructofuranosidase: Calhy_2186.
Raffinose => Melibiose. Raffinose + H2O <=> Melibiose + D-Fructose (R02410, EC 3.2.1.26). Catalysed by beta-fructofuranosidase: Calhy_2186.
Melibiose => D-Galactose + D-Glucose. Melibiose + H2O <=> D-Galactose + D-Glucose (R01101, EC 3.2.1.22). Catalysed by alpha-galactosidase: Calhy_1622; alpha-galactosidase: Calhy_2183.
Stachyose => D-Galactose + Raffinose. Stachyose + H2O <=> Raffinose + D-Galactose (R03634, EC 3.2.1.22). Catalysed by alpha-galactosidase: Calhy_1622; alpha-galactosidase: Calhy_2183.
Stachyose => D-Gal alpha 1->6D-Gal alpha 1->6D-Glucose. Stachyose + H2O <=> D-Gal alpha 1->6D-Gal alpha 1->6D-Glucose + D-Fructose (R03635, EC 3.2.1.26). Catalysed by beta-fructofuranosidase: Calhy_2186.
D-Gal alpha 1->6D-Gal alpha 1->6D-Glucose => Melibiose + D-Galactose. D-Gal alpha 1->6D-Gal alpha 1->6D-Glucose + H2O <=> D-Galactose + Melibiose (R05549, EC 3.2.1.22). Catalysed by alpha-galactosidase: Calhy_1622; alpha-galactosidase: Calhy_2183.
D-Glucose 1-phosphate <=> UDP-glucose. UTP + D-Glucose 1-phosphate <=> Diphosphate + UDP-glucose (R00289, EC 2.7.7.9). Catalysed by UTP--glucose-1-phosphate uridylyltransferase: Calhy_1583.
3-beta-D-Galactosyl-sn-glycerol <=> Glycerol + D-Galactose. 3-beta-D-Galactosyl-sn-glycerol + H2O <=> D-Galactose + Glycerol (R01104, EC 3.2.1.22). Catalysed by alpha-galactosidase: Calhy_1622; alpha-galactosidase: Calhy_2183.
Epimelibiose <=> D-Mannose + D-Galactose. Epimelibiose + H2O <=> D-Mannose + D-Galactose (R01329, EC 3.2.1.22). Catalysed by alpha-galactosidase: Calhy_1622; alpha-galactosidase: Calhy_2183.
Melibiitol <=> D-Sorbitol + D-Galactose. Melibiitol + H2O <=> D-Sorbitol + D-Galactose (R02926, EC 3.2.1.22). Catalysed by alpha-galactosidase: Calhy_1622; alpha-galactosidase: Calhy_2183.

This pathway is Galactose metabolism - Caldicellulosiruptor hydrothermalis.
KEGG pathway chd00052
Class: Metabolism > Carbohydrate metabolism

Modules complete in this genome
UDP-Gal biosynthesis, Gal => UDP-Gal (M00554)
